# Porphyrin metabolism - Salarchaeum sp. JOR-1
KEGG pathway salr00860
Organism: Salarchaeum sp. JOR-1 (Prokaryotes > Archaea > Methanobacteriota > Salarchaeum)
Derived from the reference map by orthology, which does not show that the pathway is active here.
Class: Metabolism > Metabolism of cofactors and vitamins

[Heme biosynthesis, plants and bacteria, glutamate => heme (module M00121, partly present)]
1) L-Glutamate => L-Glutamyl-tRNA(Glu). tRNA(Glu) + L-Glutamate + ATP <=> L-Glutamyl-tRNA(Glu) + Diphosphate + AMP (R05578, EC 6.1.1.17). Catalysed by glutamyl-tRNA synthetase: FQU85_08305.
2) L-Glutamyl-tRNA(Glu) => (S)-4-Amino-5-oxopentanoate. L-Glutamyl-tRNA(Glu) + NADPH + H+ <=> (S)-4-Amino-5-oxopentanoate + tRNA(Glu) + NADP+ (R04109, EC 1.2.1.70). Catalysed by glutamyl-tRNA reductase: FQU85_06930.
3) (S)-4-Amino-5-oxopentanoate => 5-Aminolevulinate. 5-Aminolevulinate <=> (S)-4-Amino-5-oxopentanoate (R02272, EC 5.4.3.8). Catalysed by glutamate-1-semialdehyde 2,1-aminomutase: FQU85_05035.
4) 5-Aminolevulinate => Porphobilinogen. 2 5-Aminolevulinate <=> Porphobilinogen + 2 H2O (R00036, EC 4.2.1.24). Catalysed by porphobilinogen synthase: hemB (FQU85_05045).
5) Porphobilinogen => Hydroxymethylbilane. 4 Porphobilinogen + H2O <=> Hydroxymethylbilane + 4 Ammonia (R00084, EC 2.5.1.61). Catalysed by hydroxymethylbilane synthase: hemC (FQU85_05030).
6) Hydroxymethylbilane => Uroporphyrinogen III. Hydroxymethylbilane <=> Uroporphyrinogen III + H2O (R03165, EC 4.2.1.75). Catalysed by uroporphyrinogen-III synthase: FQU85_05020.
7) Uroporphyrinogen III => Coproporphyrinogen III. Reaction R03197. No gene is listed for this step.
8) Coproporphyrinogen III => Protoporphyrinogen IX. Reaction R03220 or R06895. No gene is listed for this step.
9) Protoporphyrinogen IX => Protoporphyrin. Protoporphyrinogen IX + 3 Quinone <=> Protoporphyrin + 3 Hydroquinone (R09489, EC 1.3.5.3). Catalysed by menaquinone-dependent protoporphyrinogen oxidase: FQU85_00070.
10) Protoporphyrin => Heme. Reaction R00310. No gene is listed for this step.

[Siroheme biosynthesis, glutamyl-tRNA => siroheme (module M00846, partly present)]
1) L-Glutamyl-tRNA(Glu) => (S)-4-Amino-5-oxopentanoate. Reaction R04109 (FQU85_06930), as in step 2 of module M00121.
2) (S)-4-Amino-5-oxopentanoate => 5-Aminolevulinate. Reaction R02272 (FQU85_05035), as in step 3 of module M00121.
3) 5-Aminolevulinate => Porphobilinogen. Reaction R00036 (hemB), as in step 4 of module M00121.
4) Porphobilinogen => Hydroxymethylbilane. Reaction R00084 (hemC), as in step 5 of module M00121.
5) Hydroxymethylbilane => Uroporphyrinogen III. Reaction R03165 (FQU85_05020), as in step 6 of module M00121.
6) Uroporphyrinogen III => Precorrin 2. 2 S-Adenosyl-L-methionine + Uroporphyrinogen III <=> 2 S-Adenosyl-L-homocysteine + Precorrin 2 (R03194, EC 2.1.1.107). Catalysed by uroporphyrin-III C-methyltransferase: cobA (FQU85_05025).
7) Precorrin 2 => Sirohydrochlorin. Precorrin 2 + NAD+ <=> Sirohydrochlorin + NADH + H+ (R03947, EC 1.3.1.76). Catalysed by precorrin-2 dehydrogenase: FQU85_06935.
8) Sirohydrochlorin => Siroheme. Reaction R02864. No gene is listed for this step.

[Heme biosynthesis, archaea, siroheme => heme (module M00847, partly present)]
1) Siroheme => 12,18-Didecarboxysiroheme. Siroheme <=> 12,18-Didecarboxysiroheme + 2 CO2 (R12000, EC 4.1.1.111). Catalysed by siroheme decarboxylase: FQU85_06540, FQU85_06940.
2) 12,18-Didecarboxysiroheme => Fe-coproporphyrin III. Reaction R12001. No gene is listed for this step.
3) Fe-coproporphyrin III => Heme. Fe-coproporphyrin III + 2 Hydrogen peroxide <=> Heme + 2 CO2 + 4 H2O (R11522, EC 1.3.98.5). Catalysed by hydrogen peroxide-dependent heme synthase: FQU85_06030.

[Further reactions]
- Sirohydrochlorin => Cobalt-sirohydrochlorin. Sirohydrochlorin + Cobalt ion <=> Cobalt-sirohydrochlorin + 2 H+ (R05807, EC 4.99.1.3). Catalysed by sirohydrochlorin cobaltochelatase: FQU85_10370.
- Cob(II)yrinate a,c diamide => Adenosyl cobyrinate a,c diamide. 2 ATP + 2 Cob(II)yrinate a,c diamide + [Reduced NADPH---hemoprotein reductase] <=> 2 Triphosphate + 2 Adenosyl cobyrinate a,c diamide + [Oxidized NADPH---hemoprotein reductase] (R12184, EC 2.5.1.17). Catalysed by cob(I)alamin adenosyltransferase: FQU85_12740.
- Cob(I)yrinate a,c diamide => Adenosyl cobyrinate a,c diamide. Cob(I)yrinate a,c diamide + ATP <=> Adenosyl cobyrinate a,c diamide + Triphosphate (R05220, EC 2.5.1.17). Catalysed by cob(I)alamin adenosyltransferase: FQU85_12740.
- Fe2+ => Fe3+. Oxygen + 4 Fe2+ + 4 H+ <=> 4 Fe3+ + 2 H2O (R00078, EC 1.16.3.1). Catalysed by bacterioferritin: FQU85_12215; multicopper oxidase: FQU85_00235.
- Heme => Heme O. Heme + H2O + trans,trans-Farnesyl diphosphate <=> Heme O + Diphosphate (R07411, EC 2.5.1.141). Catalysed by heme o synthase: cyoE (FQU85_01615).
- Heme O => Heme A. Heme O + H2O + 2 Acceptor <=> Heme A + 2 Reduced acceptor (R07412, EC 1.17.99.9). Catalysed by heme a synthase: FQU85_12875.
- Cob(I)alamin => Cobamide coenzyme. ATP + Cob(I)alamin <=> Triphosphate + Cobamide coenzyme (R01492, EC 2.5.1.17). Catalysed by cob(I)alamin adenosyltransferase: FQU85_12740.
- Cobinamide => Adenosyl cobinamide. ATP + Cobinamide <=> Triphosphate + Adenosyl cobinamide (R07268, EC 2.5.1.17). Catalysed by cob(I)alamin adenosyltransferase: FQU85_12740.
